MapMan bin: Cell cycle organisation > DNA replication > preinitiation > helicase loading factor (CDC6)
Species: Aquilegia oxysepala
Database: MapMan bin assignment (PLAZA 5.0)
Identifier: 13.2.1.4
Parent bin: Cell cycle organisation > DNA replication > preinitiation

Genes assigned to this bin (2):
- Aqoxy2G02701
- Aqoxy4G02626
